UMP biosynthesis via salvage pathway in Paenibacillus algicola

Class: Pyrimidine metabolism. Proteins placed by automatic annotation (unreviewed entries).

Sub-pathway: UMP from uracil
Step 1 of 1: uracil phosphoribosyltransferase (EC 2.4.2.9). Genes: upp (E6C60_3911, A0A4P8XP46)
  UMP + diphosphate = 5-phospho-alpha-D-ribose 1-diphosphate + uracil [RHEA:13017]

Sub-pathway: UMP from uridine
Step 1 of 1: uridine/cytidine kinase (EC 2.7.1.48). Genes: udk (E6C60_0364, A0A4P8XFX5)
  uridine + ATP = UMP + ADP + H(+) [RHEA:16825]
  cytidine + ATP = CMP + ADP + H(+) [RHEA:24674]
